Organism: Streptosporangium roseum DSM 43021. Proteins placed by automatic annotation (unreviewed entries).

Member: N-acylneuraminate cytidylyltransferase (EC 2.7.7.43). Genes: Sros_3318 (D2BDG8)
  an N-acylneuraminate + CTP = a CMP-N-acyl-beta-neuraminate + diphosphate [RHEA:11344]

Pathway: N-acetylneuraminate metabolism (amino-sugar metabolism) in Streptosporangium roseum DSM 43021.
